Organism: Coffea canephora
Source: MapMan bin assignment (PLAZA 5.0)

Genes assigned to this bin (1):
- Cc02_g29710

MapMan bin: Protein biosynthesis > translation initiation > Pre-Initiation Complex (PIC) module > eIF2 Met-tRNA binding factor activity > eIF2-GDP recycling complex (eIF2B) > component eIF2B-beta
Identifier: 17.4.1.2.3.2
Parent bin: Protein biosynthesis > translation initiation > Pre-Initiation Complex (PIC) module > eIF2 Met-tRNA binding factor activity > eIF2-GDP recycling complex (eIF2B)
